# RNA processing > pre-mRNA splicing > U1/U2/U4/U5-associated Sm accessory ribonucleoprotein complex > component Sm-D2

Organism: Marchantia polymorpha
Source: MapMan bin assignment (PLAZA 5.0)

Genes assigned to this bin (1):
- Mapoly0037s0122

Identifier: 16.2.2.3
Parent bin: RNA processing > pre-mRNA splicing > U1/U2/U4/U5-associated Sm accessory ribonucleoprotein complex
